EMBL GEMs Flavobacterium filum DSM 17961: Pyruvate metabolism
Organism: Flavobacterium filum DSM 17961
4 reactions and 2 genes.
The model file names no subsystems; reactions are grouped by the subsystem or pathway that their identifiers have in BiGG, VMH, KEGG or MetaCyc, so a group may be only a fragment of its pathway.

1. Acetate kinase, EC 2.7.2.15
   Acetate + ATP <-> Acetyl phosphate + ADP  (cytosol)
   Genes: WP_026712013.1

2. Acetyl-CoA synthetase, EC 6.2.1.1
   Acetate + ATP + Coenzyme A -> Acetyl-CoA + AMP + Diphosphate  (cytosol)
   Genes: WP_026709901.1

3. Lactate racemase, EC 5.1.2.1
   L-Lactate <-> D-Lactate  (cytosol)

4. D-Lactaldehyde NAD+ oxidoreductase (glutathione-formylating)
   Reduced glutathione + D-Lactaldehyde + Nicotinamide adenine dinucleotide <-> H+ + (R)-S-Lactoylglutathione + Nicotinamide adenine dinucleotide - reduced  (cytosol)

Genes: WP_026712013.1, WP_026709901.1